A KEGG organism pathway
Organism: Alistipes indistinctus (Prokaryotes > Bacteria > Bacteroidota > Alistipes)
The steps and any description are KEGG's general ones. This genome's genes are matched to them by orthology.

## Genes
- mutS (AI2BBH_22720): DNA mismatch repair protein MutS [K03555]
- mutS2 (AI2BBH_18460): endonuclease MutS2 [K07456]
- mutL (AI2BBH_18100): DNA mismatch repair protein MutL [K03572]
- AI2BBH_05900: DNA helicase [K03657; EC 5.6.2.4]
- AI2BBH_19980: exodeoxyribonuclease 7 large subunit [K03601; EC 3.1.11.6]
- AI2BBH_19990: hypothetical protein [K03602; EC 3.1.11.6]
- AI2BBH_10260: single-stranded-DNA-specific exonuclease RecJ [K07462; EC 3.1.-.-]
- AI2BBH_P540: hypothetical protein [K03111]
- ssb (AI2BBH_09110): single-stranded DNA-binding protein [K03111]
- AI2BBH_00670: DNA-directed DNA polymerase [K02337; EC 2.7.7.7]
- AI2BBH_01030: DNA polymerase III subunit beta [K02338; EC 2.7.7.7]
- AI2BBH_11230: hypothetical protein [K02343; EC 2.7.7.7]
- AI2BBH_02500: DNA polymerase III subunit delta [K02340; EC 2.7.7.7]
- AI2BBH_09700: DNA polymerase III subunit delta [K02341; EC 2.7.7.7]
- AI2BBH_01020: DNA polymerase III subunit epsilon [K02342; EC 2.7.7.7]
- ligA (AI2BBH_20880): DNA ligase [K01972; EC 6.5.1.2]

The pathway described above: Mismatch repair - Alistipes indistinctus
KEGG pathway ait03430
Class: Genetic Information Processing > Replication and repair
